One subsystem of Pseudomonas_syringae_pv._aesculi_str._2250_SEED_model (yw595/SEED), a genome-scale metabolic model of Pseudomonas amygdali pv. aesculi str. 2250: 11 reactions and 12 genes.
The model file names no subsystems; reactions are grouped by the subsystem or pathway that their identifiers have in BiGG, VMH, KEGG or MetaCyc, so a group may be only a fragment of its pathway.

1. Butanoyl-CoA:(acceptor) 2,3-oxidoreductase, EC 1.3.1.44
   NADH + H+ + Crotonyl-CoA => NAD + Butyryl-CoA  (cytosol)
   Genes: (peg.4164) or (peg.3190 and peg.3774)

2. L-Lysine carboxy-lyase, EC 4.1.1.18
   L-Lysine + H+ => CO2 + Cadaverine  (cytosol)
   Genes: (peg.2076) or (peg.3555)

3. L-Lysine:oxygen 2-oxidoreductase (decarboxylating), EC 1.13.12.2
   O2 + L-Lysine => H2O + CO2 + 5-Aminopentanamide  (cytosol)
   Genes: peg.4498

4. 5-Aminopentanamide amidohydrolase, EC 3.5.1.30
   H2O + 5-Aminopentanamide => NH3 + 5-Aminopentanoate  (cytosol)
   Genes: peg.4497

5. 5-Aminopentanoate:2-oxoglutarate aminotransferase, EC 2.6.1.48
   2-Oxoglutarate + 5-Aminopentanoate <=> L-Glutamate + 5-Oxopentanoate  (cytosol)
   Genes: peg.3712

6. glutarate-semialdehyde:NAD+ oxidoreductase, EC 1.2.1.20
   H2O + NAD + 5-Oxopentanoate <=> NADH + 2 H+ + Glutarate  (cytosol)
   Genes: peg.3714

7. L-Pipecolate:oxygen 1,6-oxidoreductase, EC 1.5.3.7
   O2 + L-Pipecolate => H2O2 + delta1-Piperideine-6-L-carboxylate  (cytosol)
   Genes: peg.2683

8. L-Pipecolate:(acceptor) 1,6-oxidoreductase, EC 1.5.99.3
   FAD + L-Pipecolate <=> delta1-Piperideine-6-L-carboxylate + FADH2  (cytosol)
   Genes: peg.2684

9. L-Pipecolate:NAD+ 2-oxidoreductase, EC 1.5.1.1
   NAD + L-Pipecolate <=> NADH + H+ + delta1-Piperideine-2-carboxylate  (cytosol)
   Genes: peg.1022

10. L-Pipecolate:NADP+ 2-oxidoreductase, EC 1.5.1.1
   NADP + L-Pipecolate <=> NADPH + H+ + delta1-Piperideine-2-carboxylate  (cytosol)
   Genes: peg.1022

11. 6-Amino-2-oxohexanoate cyclation
   2-Oxo-6-aminocaproate => H2O + H+ + delta1-Piperideine-2-carboxylate  (cytosol)
   Genes: none (spontaneous)

Subsystem: Lysine degradation